Pathway: Lysine biosynthesis - Candidatus Azobacteroides pseudotrichonymphae
KEGG pathway aps00300
Organism: Candidatus Azobacteroides pseudotrichonymphae (Prokaryotes > Bacteria > Bacteroidota > Azobacteroides)
Derived from the reference map by orthology, which does not show that the pathway is active here.
Class: Metabolism > Amino acid metabolism

## Lysine biosynthesis, DAP aminotransferase pathway, aspartate => lysine (module M00527, complete in this genome)
(1) L-Aspartate => 4-Phospho-L-aspartate. ATP + L-Aspartate <=> ADP + 4-Phospho-L-aspartate (R00480, EC 2.7.2.4). Catalysed by aspartate kinase: CFPG_636; bifunctional aspartokinase / homoserine dehydrogenase 1: CFPG_657.
(2) 4-Phospho-L-aspartate => L-Aspartate 4-semialdehyde. L-Aspartate 4-semialdehyde + Orthophosphate + NADP+ <=> 4-Phospho-L-aspartate + NADPH + H+ (R02291, EC 1.2.1.11). Catalysed by aspartate-semialdehyde dehydrogenase: CFPG_317.
(3) L-Aspartate 4-semialdehyde => (2S,4S)-4-Hydroxy-2,3,4,5-tetrahydrodipicolinate. L-Aspartate 4-semialdehyde + Pyruvate <=> (2S,4S)-4-Hydroxy-2,3,4,5-tetrahydrodipicolinate + H2O (R10147, EC 4.3.3.7). Catalysed by 4-hydroxy-tetrahydrodipicolinate synthase: CFPG_029.
(4) (2S,4S)-4-Hydroxy-2,3,4,5-tetrahydrodipicolinate => 2,3,4,5-Tetrahydrodipicolinate. 2,3,4,5-Tetrahydrodipicolinate + NAD+ + H2O <=> (2S,4S)-4-Hydroxy-2,3,4,5-tetrahydrodipicolinate + NADH + H+ (R04198, EC 1.17.1.8). Catalysed by 4-hydroxy-tetrahydrodipicolinate reductase: CFPG_355. Alternatively: 2,3,4,5-Tetrahydrodipicolinate + NADP+ + H2O <=> (2S,4S)-4-Hydroxy-2,3,4,5-tetrahydrodipicolinate + NADPH + H+ (R04199, EC 1.17.1.8). Catalysed by 4-hydroxy-tetrahydrodipicolinate reductase: CFPG_355.
(5) 2,3,4,5-Tetrahydrodipicolinate <=> LL-2,6-Diaminoheptanedioate. LL-2,6-Diaminoheptanedioate + 2-Oxoglutarate <=> 2,3,4,5-Tetrahydrodipicolinate + L-Glutamate + H2O (R07613, EC 2.6.1.83). Catalysed by LL-diaminopimelate aminotransferase: CFPG_571, CFPG_175.
(6) LL-2,6-Diaminoheptanedioate <=> meso-2,6-Diaminoheptanedioate (R02735, EC 5.1.1.7). Catalysed by diaminopimelate epimerase: CFPG_720.
(7) meso-2,6-Diaminoheptanedioate => L-Lysine. meso-2,6-Diaminoheptanedioate <=> L-Lysine + CO2 (R00451, EC 4.1.1.20). Catalysed by diaminopimelate decarboxylase: CFPG_458.

## Further reactions
* N-Succinyl-2-L-amino-6-oxoheptanedioate <=> N-Succinyl-LL-2,6-diaminoheptanedioate. N-Succinyl-LL-2,6-diaminoheptanedioate + 2-Oxoglutarate <=> N-Succinyl-2-L-amino-6-oxoheptanedioate + L-Glutamate (R04475, EC 2.6.1.17). Catalysed by acetylornithine/N-succinyldiaminopimelate aminotransferase: CFPG_323.
* meso-2,6-Diaminoheptanedioate => UDP-N-acetylmuramoyl-L-alanyl-gamma-D-glutamyl-meso-2,6-diaminopimelate. ATP + UDP-N-acetylmuramoyl-L-alanyl-D-glutamate + meso-2,6-Diaminoheptanedioate <=> ADP + Orthophosphate + UDP-N-acetylmuramoyl-L-alanyl-gamma-D-glutamyl-meso-2,6-diaminopimelate (R02788, EC 6.3.2.13). Catalysed by UDP-N-acetylmuramoyl-L-alanyl-D-glutamate--2,6-diaminopimelate ligase: CFPG_739.
* UDP-N-acetylmuramoyl-L-alanyl-gamma-D-glutamyl-meso-2,6-diaminopimelate => UDP-N-acetylmuramoyl-L-alanyl-D-glutamyl-6-carboxy-L-lysyl-D-alanyl-D-alanine. ATP + UDP-N-acetylmuramoyl-L-alanyl-gamma-D-glutamyl-meso-2,6-diaminopimelate + D-Alanyl-D-alanine <=> ADP + Orthophosphate + UDP-N-acetylmuramoyl-L-alanyl-D-glutamyl-6-carboxy-L-lysyl-D-alanyl-D-alanine (R04617, EC 6.3.2.10). Catalysed by UDP-N-acetylmuramoyl-tripeptide--D-alanyl-D-alanine ligase: CFPG_064.
* L-Homoserine <=> L-Aspartate 4-semialdehyde. L-Homoserine + NAD+ <=> L-Aspartate 4-semialdehyde + NADH + H+ (R01773, EC 1.1.1.3). Catalysed by bifunctional aspartokinase / homoserine dehydrogenase 1: CFPG_657.
* L-Homoserine <=> L-Aspartate 4-semialdehyde. L-Homoserine + NADP+ <=> L-Aspartate 4-semialdehyde + NADPH + H+ (R01775, EC 1.1.1.3). Catalysed by bifunctional aspartokinase / homoserine dehydrogenase 1: CFPG_657.

## Compounds on the reference map, across all species
Acetyl-CoA; 2-Oxoglutarate; L-Lysine; L-Aspartate; L-Homoserine; 2-Oxoadipate; L-Aspartate 4-semialdehyde; N6-(L-1,3-Dicarboxypropyl)-L-lysine; LL-2,6-Diaminoheptanedioate; meso-2,6-Diaminoheptanedioate; L-2-Aminoadipate; (R)-2-Hydroxybutane-1,2,4-tricarboxylate; 4-Phospho-L-aspartate; L-2-Amino-6-oxoheptanedioate; 2,3,4,5-Tetrahydrodipicolinate; (Z)-But-1-ene-1,2,4-tricarboxylate; L-2-Aminoadipate 6-semialdehyde; N6-Acetyl-LL-2,6-diaminoheptanedioate; N-Succinyl-LL-2,6-diaminoheptanedioate; N-Succinyl-2-L-amino-6-oxoheptanedioate; UDP-N-acetylmuramoyl-L-alanyl-gamma-D-glutamyl-meso-2,6-diaminopimelate; UDP-N-acetylmuramoyl-L-alanyl-D-glutamyl-6-carboxy-L-lysyl-D-alanyl-D-alanine; alpha-Aminoadipoyl-S-acyl enzyme; N-Acetyl-L-2-amino-6-oxopimelate; L-2-Aminoadipate adenylate; Homoisocitrate; L-Pyrrolysine; LysW-gamma-L-alpha-aminoadipate; LysW-gamma-L-alpha-aminoadipyl 6-phosphate; LysW-gamma-L-alpha-aminoadipate 6-semialdehyde; LysW-gamma-L-lysine; (2S,4S)-4-Hydroxy-2,3,4,5-tetrahydrodipicolinate; (2R,3R)-3-Methylornithine; (2R,3R)-3-Methylornithinyl-N6-lysine; (2R,3R)-3-Methylglutamyl-5-semialdehyde-N6-lysine

## Modules complete in this genome
* Lysine biosynthesis, DAP aminotransferase pathway, aspartate => lysine (M00527)

## Related pathways
* Glycolysis / Gluconeogenesis; Citrate cycle (TCA cycle); Alanine, aspartate and glutamate metabolism; Glycine, serine and threonine metabolism; Peptidoglycan biosynthesis; Pyruvate metabolism
